Pentose phosphate pathway in Strongyloides venezuelensis

Class: Carbohydrate degradation. Proteins placed by automatic annotation (unreviewed entries).

Sub-pathway: D-ribose 5-phosphate from D-ribulose 5-phosphate (non-oxidative stage)
Step 1 of 1: ribose-5-phosphate isomerase (EC 5.3.1.6). Genes: A0A0K0F8B0
  aldehydo-D-ribose 5-phosphate = D-ribulose 5-phosphate [RHEA:14657]

Sub-pathway: D-glyceraldehyde 3-phosphate and beta-D-fructose 6-phosphate from D-ribose 5-phosphate and D-xylulose 5-phosphate (non-oxidative stage)
Step 2 of 3: transaldolase (EC 2.2.1.2). Genes: A0A0K0FAJ2
  D-sedoheptulose 7-phosphate + D-glyceraldehyde 3-phosphate = D-erythrose 4-phosphate + beta-D-fructose 6-phosphate [RHEA:17053]

Sub-pathway: D-ribulose 5-phosphate from D-glucose 6-phosphate (oxidative stage)
Step 1 of 3: glucose-6-phosphate dehydrogenase (NADP(+)) (EC 1.1.1.49); glucose-6-phosphate dehydrogenase [NAD(P)(+)] (EC 1.1.1.363). Genes: A0A0K0FAD9
  D-glucose 6-phosphate + NADP(+) = 6-phospho-D-glucono-1,5-lactone + NADPH + H(+) [RHEA:15841]
Step 2 of 3: 6-phosphogluconolactonase (EC 3.1.1.31). Genes: A0A0K0FMJ8
  6-phospho-D-glucono-1,5-lactone + H2O = 6-phospho-D-gluconate + H(+) [RHEA:12556]
Step 3 of 3: phosphogluconate dehydrogenase (NADP(+)-dependent, decarboxylating) (EC 1.1.1.44). Genes: A0A0K0F8P6
  6-phospho-D-gluconate + NADP(+) = D-ribulose 5-phosphate + CO2 + NADPH [RHEA:10116]
